Menaquinone biosynthesis in Psychrobacter luti

Class: Quinol/quinone metabolism. Proteins placed by automatic annotation (unreviewed entries).

Sub-pathway: menaquinol from 1,4-dihydroxy-2-naphthoate
Step 2 of 2: demethylmenaquinone methyltransferase (EC 2.1.1.163); 2-methoxy-6-polyprenyl-1,4-benzoquinol methylase (EC 2.1.1.201). Genes: ubiE (FHS24_000845, A0A839TE78)
  a 2-demethylmenaquinol + S-adenosyl-L-methionine = a menaquinol + S-adenosyl-L-homocysteine + H(+) [RHEA:42640]
  a 2-methoxy-6-(all-trans-polyprenyl)benzene-1,4-diol + S-adenosyl-L-methionine = a 5-methoxy-2-methyl-3-(all-trans-polyprenyl)benzene-1,4-diol + S-adenosyl-L-homocysteine + H(+) [RHEA:28286]
